Pathway: Citrate cycle (TCA cycle) - Eurypyga helias (sunbittern)
KEGG pathway ehs00020
Organism: Eurypyga helias (sunbittern) (Eukaryotes > Animals > Birds > other Neoaves)
Derived from the reference map by orthology, which does not show that the pathway is active here.
Class: Metabolism > Carbohydrate metabolism

The citrate cycle (TCA cycle, Krebs cycle) is an important aerobic pathway for the final steps of the oxidation of carbohydrates and fatty acids. The cycle starts with acetyl-CoA, the activated form of acetate, derived from glycolysis and pyruvate oxidation for carbohydrates and from beta oxidation of fatty acids. The two-carbon acetyl group in acetyl-CoA is transferred to the four-carbon compound of oxaloacetate to form the six-carbon compound of citrate. In a series of reactions two carbons in citrate are oxidized to CO2 and the reaction pathway supplies NADH for use in the oxidative phosphorylation and other metabolic processes. The pathway also supplies important precursor metabolites including 2-oxoglutarate. At the end of the cycle the remaining four-carbon part is transformed back to oxaloacetate. According to the genome sequence data, many organisms seem to lack genes for the full cycle, but contain genes for specific segments.

Pyruvate oxidation, pyruvate => acetyl-CoA (module M00307, complete in this genome):
Step 1: Pyruvate + Thiamin diphosphate => 2-(alpha-Hydroxyethyl)thiamine diphosphate. Pyruvate + Thiamin diphosphate <=> 2-(alpha-Hydroxyethyl)thiamine diphosphate + CO2 (R00014, EC 1.2.4.1). Catalysed by pyruvate dehydrogenase E1 component subunit alpha: PDHA1 (104507422); pyruvate dehydrogenase E1 component subunit beta: PDHB (104503911).
Step 2: 2-(alpha-Hydroxyethyl)thiamine diphosphate + Enzyme N6-(lipoyl)lysine <=> [Dihydrolipoyllysine-residue acetyltransferase] S-acetyldihydrolipoyllysine + Thiamin diphosphate (R03270, EC 1.2.4.1). Catalysed by pyruvate dehydrogenase E1 component subunit alpha: PDHA1; pyruvate dehydrogenase E1 component subunit beta: PDHB.
Step 3: [Dihydrolipoyllysine-residue acetyltransferase] S-acetyldihydrolipoyllysine <=> Acetyl-CoA + Enzyme N6-(dihydrolipoyl)lysine. Acetyl-CoA + Enzyme N6-(dihydrolipoyl)lysine <=> CoA + [Dihydrolipoyllysine-residue acetyltransferase] S-acetyldihydrolipoyllysine (R02569, EC 2.3.1.12). Catalysed by pyruvate dehydrogenase E2 component (dihydrolipoyllysine-residue acetyltransferase): DLAT (104508229).
  Alternative to steps 1-3: Pyruvate => Acetyl-CoA. Pyruvate + CoA + NAD+ <=> Acetyl-CoA + CO2 + NADH + H+ (R00209, EC 1.2.1.104). Catalysed by pyruvate dehydrogenase E1 component subunit alpha: PDHA1; pyruvate dehydrogenase E1 component subunit beta: PDHB; dihydrolipoyl dehydrogenase: DLD (104513454); pyruvate dehydrogenase E2 component (dihydrolipoyllysine-residue acetyltransferase): DLAT.
Step 4: Enzyme N6-(dihydrolipoyl)lysine <=> Enzyme N6-(lipoyl)lysine. Enzyme N6-(dihydrolipoyl)lysine + NAD+ <=> Enzyme N6-(lipoyl)lysine + NADH + H+ (R07618, EC 1.8.1.4). Catalysed by dihydrolipoyl dehydrogenase: DLD.

Citrate cycle (TCA cycle, Krebs cycle) (module M00009, partly present):
Step 1: Acetyl-CoA + Oxaloacetate <=> Citrate. Reaction R00351. No gene is listed for this step.
Step 2: Citrate <=> Isocitrate. Citrate <=> cis-Aconitate + H2O (R01325, EC 4.2.1.3). Catalysed by aconitate hydratase: ACO1 (104510476), ACO2 (104512312). Then: Isocitrate <=> cis-Aconitate + H2O (R01900, EC 4.2.1.3). Catalysed by aconitate hydratase: ACO1, ACO2. Alternatively: Citrate <=> Isocitrate (R01324, EC 4.2.1.3). Catalysed by aconitate hydratase: ACO1, ACO2.
Step 3: Isocitrate => 2-Oxoglutarate. Isocitrate + NADP+ <=> Oxalosuccinate + NADPH + H+ (R01899, EC 1.1.1.42). Catalysed by isocitrate dehydrogenase: IDH1 (104510624). Then: Oxalosuccinate <=> 2-Oxoglutarate + CO2 (R00268, EC 1.1.1.42). Catalysed by isocitrate dehydrogenase: IDH1. Alternatively: Isocitrate + NADP+ <=> 2-Oxoglutarate + CO2 + NADPH + H+ (R00267, EC 1.1.1.42). Catalysed by isocitrate dehydrogenase: IDH1. Alternatively: Isocitrate + NAD+ <=> 2-Oxoglutarate + CO2 + NADH + H+ (R00709, EC 1.1.1.41). Catalysed by isocitrate dehydrogenase (NAD+): IDH3A (104517135).
Step 4: 2-Oxoglutarate + Enzyme N6-(lipoyl)lysine => [Dihydrolipoyllysine-residue succinyltransferase] S-succinyldihydrolipoyllysine. 2-Oxoglutarate + Thiamin diphosphate <=> 3-Carboxy-1-hydroxypropyl-ThPP + CO2 (R00621, EC 1.2.4.2). Catalysed by 2-oxoglutarate dehydrogenase E1 component: 104509800, OGDHL (104512446). Then: 3-Carboxy-1-hydroxypropyl-ThPP + Enzyme N6-(lipoyl)lysine <=> [Dihydrolipoyllysine-residue succinyltransferase] S-succinyldihydrolipoyllysine + Thiamin diphosphate (R03316, EC 1.2.4.2). Catalysed by 2-oxoglutarate dehydrogenase E1 component: 104509800, OGDHL. Alternatively: 2-Oxoglutarate + Enzyme N6-(lipoyl)lysine <=> [Dihydrolipoyllysine-residue succinyltransferase] S-succinyldihydrolipoyllysine + CO2 (R01700, EC 1.2.4.2). Catalysed by 2-oxoglutarate dehydrogenase E1 component: 104509800, OGDHL.
Step 5: [Dihydrolipoyllysine-residue succinyltransferase] S-succinyldihydrolipoyllysine <=> Succinyl-CoA + Enzyme N6-(dihydrolipoyl)lysine. Succinyl-CoA + Enzyme N6-(dihydrolipoyl)lysine <=> CoA + [Dihydrolipoyllysine-residue succinyltransferase] S-succinyldihydrolipoyllysine (R02570, EC 2.3.1.61). Catalysed by 2-oxoglutarate dehydrogenase E2 component (dihydrolipoamide succinyltransferase): DLST (104517170).
Step 6: Enzyme N6-(dihydrolipoyl)lysine <=> Enzyme N6-(lipoyl)lysine. Reaction R07618 (DLD), as in step 4 of module M00307.
Step 7: Succinyl-CoA <=> Succinate. GTP + Succinate + CoA <=> GDP + Orthophosphate + Succinyl-CoA (R00432, EC 6.2.1.4). Catalysed by succinyl-CoA synthetase alpha subunit: SUCLG1 (104504077); succinyl-CoA synthetase beta subunit: SUCLG2 (104505909), SUCLA2 (104509124). Alternatively: ITP + Succinate + CoA <=> IDP + Orthophosphate + Succinyl-CoA (R00727, EC 6.2.1.4). Catalysed by succinyl-CoA synthetase alpha subunit: SUCLG1; succinyl-CoA synthetase beta subunit: SUCLG2, SUCLA2.
Step 8: Succinate <=> Fumarate. Quinone + Succinate <=> Hydroquinone + Fumarate (R02164, EC 1.3.5.1). Catalysed by succinate dehydrogenase (ubiquinone) flavoprotein subunit: SDHA (104503519); succinate dehydrogenase (ubiquinone) iron-sulfur subunit: SDHB (104510822); succinate dehydrogenase (ubiquinone) membrane anchor subunit: SDHD (104504496).
Step 9: Fumarate <=> (S)-Malate. (S)-Malate <=> Fumarate + H2O (R01082, EC 4.2.1.2). Catalysed by fumarate hydratase, class II: FH (104514951).
Step 10: (S)-Malate <=> Oxaloacetate. (S)-Malate + NAD+ <=> Oxaloacetate + NADH + H+ (R00342, EC 1.1.1.37). Catalysed by malate dehydrogenase: MDH1 (104504030).

Further reactions:
  Acetyl-CoA + Oxaloacetate <=> Citrate. ATP + Citrate + CoA <=> ADP + Orthophosphate + Acetyl-CoA + Oxaloacetate (R00352, EC 2.3.3.8). Catalysed by ATP citrate (pro-S)-lyase: ACLY (104511542).
  Oxaloacetate => Phosphoenolpyruvate. GTP + Oxaloacetate <=> GDP + Phosphoenolpyruvate + CO2 (R00431, EC 4.1.1.32). Catalysed by phosphoenolpyruvate carboxykinase (GTP): PCK1 (104509069).
  Oxaloacetate => Phosphoenolpyruvate. ITP + Oxaloacetate <=> IDP + Phosphoenolpyruvate + CO2 (R00726, EC 4.1.1.32). Catalysed by phosphoenolpyruvate carboxykinase (GTP): PCK1.

Other genes on the map:
  PDHX (104516762): pyruvate dehydrogenase protein X component, mitochondrial [K13997]

Compounds on the reference map, across all species:
Pyruvate; Acetyl-CoA; 2-Oxoglutarate; Oxaloacetate; Succinate; Thiamin diphosphate; Phosphoenolpyruvate; Succinyl-CoA; Fumarate; (S)-Malate; Citrate; Isocitrate; cis-Aconitate; 2-(alpha-Hydroxyethyl)thiamine diphosphate; Oxalosuccinate; 3-Carboxy-1-hydroxypropyl-ThPP; Enzyme N6-(lipoyl)lysine; Enzyme N6-(dihydrolipoyl)lysine; [Dihydrolipoyllysine-residue succinyltransferase] S-succinyldihydrolipoyllysine; [Dihydrolipoyllysine-residue acetyltransferase] S-acetyldihydrolipoyllysine

Modules complete in this genome:
  Gluconeogenesis, oxaloacetate => fructose-6P (M00003)
  Pyruvate oxidation, pyruvate => acetyl-CoA (M00307)

Related pathways:
  Glycolysis / Gluconeogenesis; Ascorbate and aldarate metabolism; Fatty acid biosynthesis; Fatty acid elongation; Fatty acid degradation; Oxidative phosphorylation; Arginine biosynthesis; Alanine, aspartate and glutamate metabolism; Valine, leucine and isoleucine degradation; Tyrosine metabolism; D-Amino acid metabolism; Glyoxylate and dicarboxylate metabolism
